One subsystem of AGORA2 Enterococcus faecium ERR2221310, a genome-scale metabolic model of Enterococcus faecium ERR2221310, version 2.01: 7 reactions and 3 genes.

1. malic enzyme (NAD), EC 1.1.1.38
   L-malate + NAD+ => CO2 + NADH + Pyruvate  (cytosol)
   Genes: ERR2221310.contigs.RAST.CDS.1573

2. phosphoenolpyruvate carboxykinase, EC 4.1.1.49
   ATP + Oxaloacetate <=> ADP + CO2 + Phosphoenolpyruvate  (cytosol)
   Genes: ERR2221310.contigs.RAST.CDS.1660

3. fumarate reductase, EC 1.3.99.1
   Fumarate + Menaquinol 8 => Menaquinone 8 + Succinate  (cytosol)
   Genes: unknown genes and ERR2221310.contigs.RAST.CDS.1203 and unknown genes

4. succinate dehydrogenase, EC 1.3.5.2
   FAD + Succinate <=> FADH2 + Fumarate  (cytosol)
   Genes: ERR2221310.contigs.RAST.CDS.1203

5. fumarate reductase, EC 1.3.99.1
   2-Demethylmenaquinol 8 + Fumarate => 2-Demethylmenaquinone 8 + Succinate  (cytosol)
   Genes: ERR2221310.contigs.RAST.CDS.1203 and unknown genes

6. succinate dehydrogenase (irreversible), EC 1.3.5.2
   Ubiquinone-8 + Succinate => Fumarate + Ubiquinol-8  (cytosol)
   Genes: unknown genes and ERR2221310.contigs.RAST.CDS.1203

7. fumarate reductase, EC 1.3.99.1
   Fumarate + Ubiquinol-8 => Ubiquinone-8 + Succinate  (cytosol)

Subsystem: Citric acid cycle